DNA damage response > nucleotide excision repair (NER) > XPF-ERCC1 DNA repair endonuclease complex > scaffolding component ERCC1
Chlamydomonas reinhardtii, MapMan bin assignment (PLAZA 5.0)

Identifier: 14.6.4.2
Parent bin: DNA damage response > nucleotide excision repair (NER) > XPF-ERCC1 DNA repair endonuclease complex

Genes assigned to this bin (1):
- CHLRE_03g196651v5 (uncharacterized protein)
